Organism: Tripterygium wilfordii
Source: MapMan bin assignment (PLAZA 5.0)

Genes assigned to this bin (2):
- TWI56G0208
- TWI75G0125

MapMan bin: Coenzyme metabolism > chlorophyll metabolism > chlorophyll biosynthesis > de novo phytyl-diphosphate biosynthesis > geranylgeranyl reductase (CHLP)
Identifier: 7.13.1.8.1
Parent bin: Coenzyme metabolism > chlorophyll metabolism > chlorophyll biosynthesis > de novo phytyl-diphosphate biosynthesis
